L-homocysteine biosynthesis in Camelimonas lactis

Class: Amino-acid biosynthesis. Proteins placed by automatic annotation (unreviewed entries).

Sub-pathway: L-homocysteine from S-adenosyl-L-homocysteine
Step 1 of 1: adenosylhomocysteinase (EC 3.13.2.1). Genes: ahcY (EV666_11515, A0A4R2GMI8)
  S-adenosyl-L-homocysteine + H2O = L-homocysteine + adenosine [RHEA:21708]
